Organism: Vibrio cholerae O1 biovar El Tor str. N16961. Proteins placed by automatic annotation (unreviewed entries).

Sub-pathway: FMN from riboflavin (ATP route)
Step 1 of 1: riboflavin kinase (EC 2.7.1.26); FAD synthase (EC 2.7.7.2). Genes: VC_0681 (Q9KU48)
  riboflavin + ATP = FMN + ADP + H(+) [RHEA:14357]
  FMN + ATP + H(+) = FAD + diphosphate [RHEA:17237]

Pathway: FMN biosynthesis (cofactor biosynthesis) in Vibrio cholerae O1 biovar El Tor str. N16961.
